A KEGG organism pathway
Organism: Prevotella scopos (Prokaryotes > Bacteria > Bacteroidota > Prevotella)
Projected from a reference pathway through KEGG orthologs, so not all of it need apply to this organism.
Only part of this genome's gene assignments is listed here.

Reactions:
  L-Tyrosine <=> 3-(4-Hydroxyphenyl)pyruvate. L-Tyrosine + 2-Oxoglutarate <=> 3-(4-Hydroxyphenyl)pyruvate + L-Glutamate (R00734, EC 2.6.1.1, 2.6.1.9). Catalysed by aspartate aminotransferase: J4856_01370, J4856_07305; histidinol-phosphate aminotransferase: hisC (J4856_01390).

Name of this pathway: Tyrosine metabolism - Prevotella scopos
KEGG pathway pscj00350
Class: Metabolism > Amino acid metabolism
